Organism: Aliikangiella coralliicola. Proteins placed by automatic annotation (unreviewed entries).

Sub-pathway: GMP from XMP (L-Gln route)
Step 1 of 1: GMP synthase (glutamine-hydrolyzing) (EC 6.3.5.2). Genes: guaA (FLL46_25600, A0A545TWC7)
  XMP + L-glutamine + ATP + H2O = GMP + L-glutamate + AMP + diphosphate + 2 H(+) [RHEA:11680]

Pathway: GMP biosynthesis (purine metabolism) in Aliikangiella coralliicola.
